Glycerol degradation via glycerol kinase pathway in Nocardia brasiliensis ATCC 700358

Class: Polyol metabolism. Proteins placed by automatic annotation (unreviewed entries).

Sub-pathway: sn-glycerol 3-phosphate from glycerol
Step 1 of 1: glycerol kinase (EC 2.7.1.30). Genes: glpK (O3I_007125, K0EJ48), glpK (O3I_007110, K0ERG3), glpK (O3I_005515, K0ETS2)
  glycerol + ATP = sn-glycerol 3-phosphate + ADP + H(+) [RHEA:21644]
